# Protein homeostasis > protein quality control > smallHsp holdase chaperone activities > class-M-I protein

Organism: Arabidopsis thaliana
Source: MapMan bin assignment (PLAZA 5.0)

Genes assigned to this bin (2):
- AT5G51440 (HSP20-like chaperones superfamily protein)
- HSP23.6-MITO (mitochondrion-localized small heat shock protein 23.6)

Identifier: 19.1.8.8
Parent bin: Protein homeostasis > protein quality control > smallHsp holdase chaperone activities
